Carotenoid biosynthesis - Brevundimonas pondensis
KEGG pathway bpon00906
Organism: Brevundimonas pondensis (Prokaryotes > Bacteria > Alphaproteobacteria > Brevundimonas)
Projected from a reference pathway through KEGG orthologs, so not all of it need apply to this organism.
Class: Metabolism > Metabolism of terpenoids and polyketides

[Reactions]
  Geranylgeranyl diphosphate => Prephytoene diphosphate. 2 Geranylgeranyl diphosphate <=> Diphosphate + Prephytoene diphosphate (R02065, EC 2.5.1.32). Catalysed by 15-cis-phytoene synthase: IFE19_07435.
  Prephytoene diphosphate => 15-cis-Phytoene. Prephytoene diphosphate <=> Diphosphate + 15-cis-Phytoene (R04218, EC 2.5.1.32). Catalysed by 15-cis-phytoene synthase: IFE19_07435.
  Prephytoene diphosphate => 15-cis-Phytoene. Prephytoene diphosphate <=> all-trans-Phytoene + Diphosphate (R07270, EC 2.5.1.32). Catalysed by 15-cis-phytoene synthase: IFE19_07435.
